A KEGG organism pathway
Organism: Edwardsiella piscicida EIB202 (Prokaryotes > Bacteria > Enterobacteria > Edwardsiella)
The steps and any description are KEGG's general ones. This genome's genes are matched to them by orthology.

Reactions:
5-Oxopentanoate <=> Glutarate. 5-Oxopentanoate + NAD+ + H2O <=> Glutarate + NADH + H+ (R02401, EC 1.2.1.20). Catalysed by succinate-semialdehyde dehydrogenase / glutarate-semialdehyde dehydrogenase: gabD (ETAE_0571).
Acetoacetyl-CoA => Acetyl-CoA. 2 Acetyl-CoA <=> CoA + Acetoacetyl-CoA (R00238, EC 2.3.1.9). Catalysed by acetyl-CoA C-acetyltransferase: ETAE_2015, ETAE_2121.
L-Lysine <=> D-Lysine (R00460, EC 5.1.1.10). Catalysed by amino-acid racemase: ETAE_1150.
[Dihydrolipoyllysine-residue succinyltransferase] S-glutaryldihydrolipoyllysine => Glutaryl-CoA. Glutaryl-CoA + Enzyme N6-(dihydrolipoyl)lysine <=> CoA + [Dihydrolipoyllysine-residue succinyltransferase] S-glutaryldihydrolipoyllysine (R02571, EC 2.3.1.61). Catalysed by 2-oxoglutarate dehydrogenase E2 component (dihydrolipoamide succinyltransferase): sucB (ETAE_2583).
Enzyme N6-(dihydrolipoyl)lysine => Enzyme N6-(lipoyl)lysine. Enzyme N6-(dihydrolipoyl)lysine + NAD+ <=> Enzyme N6-(lipoyl)lysine + NADH + H+ (R07618, EC 1.8.1.4). Catalysed by dihydrolipoyl dehydrogenase: lpdA (ETAE_0662), ETAE_3478.
L-Lysine => Cadaverine. L-Lysine <=> Cadaverine + CO2 (R00462, EC 4.1.1.18). Catalysed by lysine decarboxylase: cadA1 (ETAE_0284), cadA2 (ETAE_0757), cadA3 (ETAE_3006).
Acetoacetate + Butanoyl-CoA => Acetoacetyl-CoA. Butanoyl-CoA + Acetoacetate <=> Butanoic acid + Acetoacetyl-CoA (R01365, EC 2.8.3.9). Catalysed by acetate CoA/acetoacetate CoA-transferase alpha subunit: atoD (ETAE_2012), pcaI (ETAE_2119); acetate CoA/acetoacetate CoA-transferase beta subunit: atoA1 (ETAE_2013), atoA2 (ETAE_2120).
D-Lysine => Cadaverine. D-Lysine <=> Cadaverine + CO2 (R12305, EC 4.1.1.116). Catalysed by D-ornithine/D-lysine decarboxylase: ETAE_3108.

Name of this pathway: Lysine degradation - Edwardsiella piscicida EIB202
KEGG pathway etr00310
Class: Metabolism > Amino acid metabolism
